Serotonin biosynthesis in Aleadryas rufinucha

Class: Aromatic compound metabolism. Proteins placed by automatic annotation (unreviewed entries).

Sub-pathway: serotonin from L-tryptophan
Step 1 of 2: tryptophan 5-monooxygenase (EC 1.14.16.4). Genes: Tph1 (ALERUF_R04902, A0A7K8H6Y9), Tph2 (ALERUF_R04844, A0A7K8H843)
  (6R)-L-erythro-5,6,7,8-tetrahydrobiopterin + L-tryptophan + O2 = 5-hydroxy-L-tryptophan + (4aS,6R)-4a-hydroxy-L-erythro-5,6,7,8-tetrahydrobiopterin [RHEA:16709]
